A KEGG organism pathway
Organism: Falsirhodobacter algicola (Prokaryotes > Bacteria > Alphaproteobacteria > Falsirhodobacter)
Projected from a reference pathway through KEGG orthologs, so not all of it need apply to this organism.
Only part of this genome's gene assignments is listed here.

Interactions and regulation (reference wiring, genes placed by orthology)
  GR316_03420 [iscS]/GR316_12080 [iscS] activates sseA.
  moaD activates GR316_08375 [MOCS2B].

Genes
  mnmA (GR316_03645): tRNA 2-thiouridine(34) synthase MnmA [K00566; EC 2.8.1.13]
  sseA (GR316_09615): 3-mercaptopyruvate sulfurtransferase [K01011; EC 2.8.1.1, 2.8.1.2]
  thiS (GR316_12355): sulfur carrier protein [K03154]
  GR316_08375: molybdenum cofactor biosynthesis protein MoaE [K03635; EC 2.8.1.12]
  moaD (GR316_08380): sulfur-carrier protein [K03636]
  moaC (GR316_02265): cyclic pyranopterin monophosphate synthase MoaC [K03637; EC 4.6.1.17]
  GR316_10420: molybdenum cofactor biosynthesis protein [K03638; EC 2.7.7.75]
  moaA (GR316_05375): GTP 3',8-cyclase MoaA [K03639; EC 4.1.99.22]
  GR316_03420: aminotransferase class V-fold PLP-dependent enzyme [K04487; EC 2.8.1.7]
  GR316_12080: aminotransferase class V-fold PLP-dependent enzyme [K04487; EC 2.8.1.7]

Name of this pathway: Sulfur relay system - Falsirhodobacter algicola
KEGG pathway fap04122
Class: Genetic Information Processing > Folding, sorting and degradation
